Gut microbiome atlas model msp_0560: Pentose phosphate pathway
Organism: unclassified Christensenellaceae-Catabacteriaceae (metagenomic species pangenome msp_0560)
17 reactions.
The model file names no subsystems; reactions are grouped by the subsystem or pathway that their identifiers have in BiGG, VMH, KEGG or MetaCyc, so a group may be only a fragment of its pathway.

1. ATP:D-ribose 5-phosphotransferase (rxn00772), EC 2.7.1.15
   ATP + D-Ribose → ADP + ribose-5-phosphate  (cytosol)

2. ATP:D-ribose-5-phosphate pyrophosphotransferase (rxn00770), EC 2.7.6.1
   ATP + ribose-5-phosphate → AMP + PRPP  (cytosol)

3. D-Ribose-5-phosphate ketol-isomerase (rxn00777), EC 5.3.1.6
   ribose-5-phosphate ⇌ D-Ribulose5-phosphate  (cytosol)

4. 6-Phospho-D-gluconate:NADP+ 2-oxidoreductase (decarboxylating) (rxn01115), EC 1.1.1.44
   NADP + 6-Phospho-D-gluconate ⇌ NADPH + CO2 + D-Ribulose5-phosphate  (cytosol)

5. D-Ribulose-5-phosphate 3-epimerase (rxn01116), EC 5.1.3.1
   D-Ribulose5-phosphate ⇌ D-Xylulose5-phosphate  (cytosol)

6. D-Ribose 1,5-phosphomutase (rxn00778), EC 5.4.2.2, 5.4.2.7
   Ribose 1-phosphate ⇌ ribose-5-phosphate  (cytosol)

7. beta-D-Glucose:NAD+ 1-oxoreductase (rxn01108), EC 1.1.1.47
   NAD + beta-D-Glucose ⇌ NADH + H+ + Gluconolactone  (cytosol)

8. beta-D-Glucose:NADP+ 1-oxoreductase (rxn01109), EC 1.1.1.47
   NADP + beta-D-Glucose ⇌ NADPH + H+ + Gluconolactone  (cytosol)

9. ATP:2-dehydro-3-deoxy-D-gluconate 6-phosphotransferase (rxn01123), EC 2.7.1.45
   ATP + 2-keto-3-deoxygluconate → ADP + 2-Keto-3-deoxy-6-phosphogluconate  (cytosol)

10. 2-dehydro-3-deoxy-D-gluconate-6-phosphate (rxn03884), EC 4.1.2.14
   2-Keto-3-deoxy-6-phosphogluconate ⇌ Pyruvate + Glyceraldehyde3-phosphate  (cytosol)

11. 2-Deoxy-D-ribose-5-phosphate acetaldehyde-lyase (rxn00784), EC 4.1.2.4
   deoxyribose-5-phosphate ⇌ Acetaldehyde + Glyceraldehyde3-phosphate  (cytosol)

12. Sedoheptulose-7-phosphate:D-glyceraldehyde-3-phosphate (rxn01200), EC 2.2.1.1
   Glyceraldehyde3-phosphate + Sedoheptulose7-phosphate → ribose-5-phosphate + D-Xylulose5-phosphate  (cytosol)

13. ATP:D-Gluconate 6-phosphotransferase (rxn01275), EC 2.7.1.12
   ATP + GLCN → ADP + 6-Phospho-D-gluconate  (cytosol)

14. 6-Phospho-D-glucono-1,5-lactone lactonohydrolase (rxn01476), EC 3.1.1.31
   H2O + 6-phospho-D-glucono-1-5-lactone → H+ + 6-Phospho-D-gluconate  (cytosol)

15. 2-Deoxy-D-ribose 1-phosphate 1,5-phosphomutase (rxn01986), EC 5.4.2.7
   deoxyribose-1-phosphate ⇌ deoxyribose-5-phosphate  (cytosol)

16. Deoxyribokinase (rxn01987), EC 2.7.1.15
   ADP + deoxyribose-5-phosphate ⇌ ATP + Thyminose  (cytosol)

17. glycerate kinase (rxn08647), EC 2.7.1.31
   ATP + Glycerate → ADP + 2-Phospho-D-glycerate  (cytosol)